One subsystem of EMBL GEMs Scytonema hofmanni UTEX 2349, a genome-scale metabolic model of Scytonema hofmanni UTEX 2349: 15 reactions and 11 genes.
The model file names no subsystems; reactions are grouped by the subsystem or pathway that their identifiers have in BiGG, VMH, KEGG or MetaCyc, so a group may be only a fragment of its pathway.

1. Allantoate amidinohydrolase  reversible, EC 3.5.3.4
   Allantoate + H2O <=> (-)-Ureidoglycolate + Urea  (cytosol)

2. Phosphoribosylpyrophosphate synthetase, EC 2.7.6.1
   ATP + Alpha-D-Ribose 5-phosphate <=> AMP + H+ + 5-Phospho-alpha-D-ribose 1-diphosphate  (cytosol)
   Genes: WP_029636167.1

3. ATP phosphoribosyltransferase, EC 2.4.2.17
   ATP + 5-Phospho-alpha-D-ribose 1-diphosphate => Diphosphate + 1-(5-Phosphoribosyl)-ATP  (cytosol)
   Genes: WP_029633624.1

4. Phosphoribosyl-ATP pyrophosphatase, EC 3.6.1.31
   H2O + 1-(5-Phosphoribosyl)-ATP => H+ + Diphosphate + 1-(5-Phosphoribosyl)-AMP  (cytosol)
   Genes: WP_029631647.1

5. Phosphoribosyl-AMP cyclohydrolase, EC 3.5.4.19
   H2O + 1-(5-Phosphoribosyl)-AMP => 1-(5-Phosphoribosyl)-5-[(5-phosphoribosylamino)methylideneamino]imidazole-4-carboxamide  (cytosol)
   Genes: WP_029631647.1

6. 1-(5-phosphoribosyl)-5-[(5-phosphoribosylamino)methylideneamino)imidazole-4-carboxamide isomerase, EC 5.3.1.16
   1-(5-Phosphoribosyl)-5-[(5-phosphoribosylamino)methylideneamino]imidazole-4-carboxamide <=> 5-[(5-phospho-1-deoxyribulos-1-ylamino)methylideneamino]-1-(5-phosphoribosyl)imidazole-4-carboxamide  (cytosol)
   Genes: WP_029637724.1

7. Imidazole-glycerol-3-phosphate synthase, EC 4.1.3.-
   L-Glutamine + 5-[(5-phospho-1-deoxyribulos-1-ylamino)methylideneamino]-1-(5-phosphoribosyl)imidazole-4-carboxamide => 5-Amino-1-(5-Phospho-D-ribosyl)imidazole-4-carboxamide + D-erythro-1-(Imidazol-4-yl)glycerol 3-phosphate + L-Glutamate + H+  (cytosol)
   Genes: WP_029636128.1 or WP_029637633.1

8. Imidazoleglycerol-phosphate dehydratase, EC 4.2.1.19
   D-erythro-1-(Imidazol-4-yl)glycerol 3-phosphate => H2O + 3-(Imidazol-4-yl)-2-oxopropyl phosphate  (cytosol)
   Genes: WP_029632463.1

9. Histidinol-phosphate transaminase, EC 2.6.1.9
   L-Glutamate + 3-(Imidazol-4-yl)-2-oxopropyl phosphate => 2-Oxoglutarate + L-Histidinol phosphate  (cytosol)
   Genes: WP_029632125.1 or WP_029638526.1

10. Histidinol-phosphatase, EC 3.1.3.15
   H2O + L-Histidinol phosphate => L-Histidinol + Phosphate  (cytosol)

11. Histidinol dehydrogenase, EC 1.1.1.23
   H2O + L-Histidinol + 2 NAD+ => 3 H+ + L-Histidine + 2 NADH  (cytosol)
   Genes: WP_029632666.1

12. Histidase r, EC 4.3.1.3
   L-Histidine => Ammonium + Urocanate  (cytosol)
   Genes: WP_029634539.1

13. Urocanase, EC 4.2.1.49
   H2O + Urocanate => 4-Imidazolone-5-propanoate  (cytosol)

14. 4 Imidazolone 5 propanoate propionase
   H2O + 4-Imidazolone-5-propanoate => N-Formimino-L-glutamate  (cytosol)

15. N Formimino L glutamate formiminohydrolase
   H2O + N-Formimino-L-glutamate => L-Glutamate + Formamide  (cytosol)

Subsystem: Histidine metabolism